A KEGG organism pathway
Organism: Haliangium ochraceum (Prokaryotes > Bacteria > Myxococcota > Haliangium)
Derived from the reference map by orthology, which does not show that the pathway is active here.

## Reaction sequence 1
(1) L-Aspartate => 4-Phospho-L-aspartate. ATP + L-Aspartate <=> ADP + 4-Phospho-L-aspartate (R00480, EC 2.7.2.4). Catalysed by aspartate kinase: Hoch_1786, Hoch_4360, Hoch_4947, Hoch_6167, Hoch_6475.
(2) 4-Phospho-L-aspartate => L-Aspartate 4-semialdehyde. L-Aspartate 4-semialdehyde + Orthophosphate + NADP+ <=> 4-Phospho-L-aspartate + NADPH + H+ (R02291, EC 1.2.1.11). Catalysed by aspartate-semialdehyde dehydrogenase: Hoch_2542, Hoch_4359, Hoch_6171.
(3) L-Aspartate 4-semialdehyde => (2S,4S)-4-Hydroxy-2,3,4,5-tetrahydrodipicolinate. L-Aspartate 4-semialdehyde + Pyruvate <=> (2S,4S)-4-Hydroxy-2,3,4,5-tetrahydrodipicolinate + H2O (R10147, EC 4.3.3.7). Catalysed by 4-hydroxy-tetrahydrodipicolinate synthase: Hoch_2438.
(4) (2S,4S)-4-Hydroxy-2,3,4,5-tetrahydrodipicolinate => 2,3,4,5-Tetrahydrodipicolinate. 2,3,4,5-Tetrahydrodipicolinate + NAD+ + H2O <=> (2S,4S)-4-Hydroxy-2,3,4,5-tetrahydrodipicolinate + NADH + H+ (R04198, EC 1.17.1.8). Catalysed by 4-hydroxy-tetrahydrodipicolinate reductase: Hoch_2439. Alternatively: 2,3,4,5-Tetrahydrodipicolinate + NADP+ + H2O <=> (2S,4S)-4-Hydroxy-2,3,4,5-tetrahydrodipicolinate + NADPH + H+ (R04199, EC 1.17.1.8). Catalysed by 4-hydroxy-tetrahydrodipicolinate reductase: Hoch_2439.
(5) 2,3,4,5-Tetrahydrodipicolinate => N-Succinyl-2-L-amino-6-oxoheptanedioate. Succinyl-CoA + 2,3,4,5-Tetrahydrodipicolinate + H2O <=> CoA + N-Succinyl-2-L-amino-6-oxoheptanedioate (R04365, EC 2.3.1.117). Catalysed by 2,3,4,5-tetrahydropyridine-2,6-dicarboxylate N-succinyltransferase: Hoch_5272.
(6) N-Succinyl-2-L-amino-6-oxoheptanedioate <=> N-Succinyl-LL-2,6-diaminoheptanedioate. N-Succinyl-LL-2,6-diaminoheptanedioate + 2-Oxoglutarate <=> N-Succinyl-2-L-amino-6-oxoheptanedioate + L-Glutamate (R04475, EC 2.6.1.17). Catalysed by acetylornithine/N-succinyldiaminopimelate aminotransferase: Hoch_0395; N-succinyldiaminopimelate aminotransferase: Hoch_2519.
(7) N-Succinyl-LL-2,6-diaminoheptanedioate => LL-2,6-Diaminoheptanedioate. N-Succinyl-LL-2,6-diaminoheptanedioate + H2O <=> Succinate + LL-2,6-Diaminoheptanedioate (R02734, EC 3.5.1.18). Catalysed by succinyl-diaminopimelate desuccinylase: Hoch_5271.
(8) LL-2,6-Diaminoheptanedioate <=> meso-2,6-Diaminoheptanedioate (R02735, EC 5.1.1.7). Catalysed by diaminopimelate epimerase: Hoch_3266.
(9) meso-2,6-Diaminoheptanedioate => L-Lysine. meso-2,6-Diaminoheptanedioate <=> L-Lysine + CO2 (R00451, EC 4.1.1.20). Catalysed by diaminopimelate decarboxylase: Hoch_4745, Hoch_5513, Hoch_6013.

## Further reactions
- LysW-gamma-L-alpha-aminoadipyl 6-phosphate => LysW-gamma-L-alpha-aminoadipate 6-semialdehyde. LysW-gamma-L-alpha-aminoadipyl 6-phosphate + NADPH + H+ <=> LysW-gamma-L-alpha-aminoadipate 6-semialdehyde + NADP+ + Orthophosphate (R09777, EC 1.2.1.103). Catalysed by [amino group carrier protein]-6-phospho-L-2-aminoadipate/5-phospho-L-glutamate reductase: Hoch_4934.
- meso-2,6-Diaminoheptanedioate => UDP-N-acetylmuramoyl-L-alanyl-gamma-D-glutamyl-meso-2,6-diaminopimelate. ATP + UDP-N-acetylmuramoyl-L-alanyl-D-glutamate + meso-2,6-Diaminoheptanedioate <=> ADP + Orthophosphate + UDP-N-acetylmuramoyl-L-alanyl-gamma-D-glutamyl-meso-2,6-diaminopimelate (R02788, EC 6.3.2.13). Catalysed by MurE/MurF fusion protein: Hoch_1954.
- UDP-N-acetylmuramoyl-L-alanyl-gamma-D-glutamyl-meso-2,6-diaminopimelate => UDP-N-acetylmuramoyl-L-alanyl-D-glutamyl-6-carboxy-L-lysyl-D-alanyl-D-alanine. ATP + UDP-N-acetylmuramoyl-L-alanyl-gamma-D-glutamyl-meso-2,6-diaminopimelate + D-Alanyl-D-alanine <=> ADP + Orthophosphate + UDP-N-acetylmuramoyl-L-alanyl-D-glutamyl-6-carboxy-L-lysyl-D-alanyl-D-alanine (R04617, EC 6.3.2.10). Catalysed by MurE/MurF fusion protein: Hoch_1954.
- L-Homoserine <=> L-Aspartate 4-semialdehyde. L-Homoserine + NAD+ <=> L-Aspartate 4-semialdehyde + NADH + H+ (R01773, EC 1.1.1.3). Catalysed by homoserine dehydrogenase: Hoch_2251.
- L-Homoserine <=> L-Aspartate 4-semialdehyde. L-Homoserine + NADP+ <=> L-Aspartate 4-semialdehyde + NADPH + H+ (R01775, EC 1.1.1.3). Catalysed by homoserine dehydrogenase: Hoch_2251.

The pathway described above: Lysine biosynthesis - Haliangium ochraceum
KEGG pathway hoh00300
Class: Metabolism > Amino acid metabolism

## Modules complete in this genome
- Lysine biosynthesis, succinyl-DAP pathway, aspartate => lysine (M00016)
